Carbon fixation pathways in prokaryotes - Altererythrobacter epoxidivorans
KEGG pathway aep00720
Organism: Altererythrobacter epoxidivorans (Prokaryotes > Bacteria > Alphaproteobacteria > Altererythrobacter)
The steps and any description are KEGG's general ones. This genome's genes are matched to them by orthology.
Class: Metabolism > Energy metabolism

Reductive citrate cycle (Arnon-Buchanan cycle) (module M00173, partly present)
1) Acetyl-CoA => Pyruvate. 2 Reduced ferredoxin + Acetyl-CoA + CO2 + 2 H+ <=> 2 Oxidized ferredoxin + Pyruvate + CoA (R01196, EC 1.2.7.11). Catalysed by 2-oxoglutarate/2-oxoacid ferredoxin oxidoreductase subunit alpha: AMC99_01337; 2-oxoglutarate/2-oxoacid ferredoxin oxidoreductase subunit beta: AMC99_01336.
2) Pyruvate => Phosphoenolpyruvate. ATP + Pyruvate + Orthophosphate <=> AMP + Phosphoenolpyruvate + Diphosphate (R00206, EC 2.7.9.1). Catalysed by pyruvate, orthophosphate dikinase: AMC99_01116.
3) Phosphoenolpyruvate => Oxaloacetate. Orthophosphate + Oxaloacetate <=> H2O + Phosphoenolpyruvate + CO2 (R00345, EC 4.1.1.31). Catalysed by phosphoenolpyruvate carboxylase: AMC99_02038.
4) Oxaloacetate => (S)-Malate. (S)-Malate + NAD+ <=> Oxaloacetate + NADH + H+ (R00342, EC 1.1.1.37). Catalysed by malate dehydrogenase: AMC99_01505.
5) (S)-Malate <=> Fumarate. (S)-Malate <=> Fumarate + H2O (R01082, EC 4.2.1.2). Catalysed by fumarate hydratase, class I: AMC99_02523.
6) Fumarate <=> Succinate. Quinone + Succinate <=> Hydroquinone + Fumarate (R02164, EC 1.3.5.1). Catalysed by succinate dehydrogenase flavoprotein subunit: AMC99_01353; succinate dehydrogenase iron-sulfur subunit: AMC99_01285; succinate dehydrogenase cytochrome b subunit: AMC99_01355; succinate dehydrogenase membrane anchor subunit: AMC99_01354.
7) Succinate => Succinyl-CoA. ATP + Succinate + CoA <=> ADP + Orthophosphate + Succinyl-CoA (R00405, EC 6.2.1.5). Catalysed by succinyl-CoA synthetase alpha subunit: AMC99_01506; succinyl-CoA synthetase beta subunit: AMC99_02639.
8) Succinyl-CoA => 2-Oxoglutarate. 2 Reduced ferredoxin + Succinyl-CoA + CO2 + 2 H+ <=> 2 Oxidized ferredoxin + 2-Oxoglutarate + CoA (R01197, EC 1.2.7.11, 1.2.7.3). Catalysed by 2-oxoglutarate/2-oxoacid ferredoxin oxidoreductase subunit alpha: AMC99_01337; 2-oxoglutarate/2-oxoacid ferredoxin oxidoreductase subunit beta: AMC99_01336.
9) 2-Oxoglutarate => Isocitrate. Isocitrate + NADP+ <=> 2-Oxoglutarate + CO2 + NADPH + H+ (R00267, EC 1.1.1.42). Catalysed by isocitrate dehydrogenase: AMC99_01460.
10) Isocitrate => cis-Aconitate. Isocitrate <=> cis-Aconitate + H2O (R01900, EC 4.2.1.3). Catalysed by aconitate hydratase A / 2-methylisocitrate dehydratase: AMC99_00273.
11) cis-Aconitate => Citrate. Citrate <=> cis-Aconitate + H2O (R01325, EC 4.2.1.3). Catalysed by aconitate hydratase A / 2-methylisocitrate dehydratase: AMC99_00273.
12) Citrate => (3S)-Citryl-CoA. Reaction R01322. No gene is listed for this step.
13) (3S)-Citryl-CoA => Oxaloacetate + Acetyl-CoA. Reaction R00354. No gene is listed for this step.

Further reactions
- Acetyl-CoA => Malonyl-CoA. ATP + Acetyl-CoA + HCO3- <=> ADP + Orthophosphate + Malonyl-CoA (R00742, EC 6.4.1.2). Catalysed by acetyl-CoA carboxylase, biotin carboxylase subunit: AMC99_00646; acetyl-CoA carboxylase carboxyl transferase subunit alpha: AMC99_00935; acetyl-CoA carboxylase carboxyl transferase subunit beta: AMC99_01444; acetyl-CoA carboxylase biotin carboxyl carrier protein: AMC99_00647.
- (S)-Methylmalonyl-CoA => (R)-Methylmalonyl-CoA. (R)-Methylmalonyl-CoA <=> (S)-Methylmalonyl-CoA (R02765, EC 5.1.99.1). Catalysed by methylmalonyl-CoA/ethylmalonyl-CoA epimerase: AMC99_00920.
- (R)-Methylmalonyl-CoA <=> Succinyl-CoA (R00833, EC 5.4.99.2). Catalysed by methylmalonyl-CoA mutase: AMC99_00923.
- 2-Methylfumaryl-CoA <=> 3-Methylfumaryl-CoA (R09283, EC 5.4.1.3). Catalysed by 2-methylfumaryl-CoA isomerase: AMC99_02359.
- 3-Methylfumaryl-CoA => (3S)-Citramalyl-CoA. 3-Methylfumaryl-CoA + H2O <=> (3S)-Citramalyl-CoA (R09282, EC 4.2.1.153). Catalysed by 3-methylfumaryl-CoA hydratase: AMC99_02361.
- Acetoacetyl-CoA => Acetyl-CoA. 2 Acetyl-CoA <=> CoA + Acetoacetyl-CoA (R00238, EC 2.3.1.9). Catalysed by acetyl-CoA C-acetyltransferase: AMC99_01263, AMC99_02174, AMC99_02175, AMC99_02360.
- 10-Formyltetrahydrofolate => 5,10-Methenyltetrahydrofolate. 5,10-Methenyltetrahydrofolate + H2O <=> 10-Formyltetrahydrofolate + H+ (R01655, EC 3.5.4.9). Catalysed by methylenetetrahydrofolate dehydrogenase (NADP+) / methenyltetrahydrofolate cyclohydrolase: AMC99_02275.
- 5,10-Methenyltetrahydrofolate => 5,10-Methylenetetrahydrofolate. 5,10-Methylenetetrahydrofolate + NADP+ <=> 5,10-Methenyltetrahydrofolate + NADPH (R01220, EC 1.5.1.5). Catalysed by methylenetetrahydrofolate dehydrogenase (NADP+) / methenyltetrahydrofolate cyclohydrolase: AMC99_02275.
- 5,10-Methylenetetrahydrofolate => 5-Methyltetrahydrofolate. 5-Methyltetrahydrofolate + NAD+ <=> 5,10-Methylenetetrahydrofolate + NADH + H+ (R07168, EC 1.5.1.54). Catalysed by methylenetetrahydrofolate reductase (NADH): AMC99_00333.
- Acetate => Acetyl-CoA. ATP + Acetate + CoA <=> AMP + Diphosphate + Acetyl-CoA (R00235, EC 6.2.1.1). Catalysed by acetyl-CoA synthetase: AMC99_00513.
